Organism: Marchantia polymorpha
Source: MapMan bin assignment (MapMan store resource 538)

Genes assigned to this bin (1):
- mapoly0049s0105

MapMan bin: Cytoskeleton organisation > actin and tubulin folding > Prefoldin co-chaperone complex > component PFD2
Identifier: 20.3.2.2
Parent bin: Cytoskeleton organisation > actin and tubulin folding > Prefoldin co-chaperone complex
